Non-phosphorylated Entner-Doudoroff pathway in Reinekea forsetii Hel1 31 D35

Genome GCF_002795845.1 (Gammaproteobacteria); 4 of 11 orthologous groups present.

- Gdh, Glucose 1-dehydrogenase (COG1063; EC 1.1.1.47): REIFOR_RS15465 (WP_100258418.1, 579 aa)
  (1) D-glucose + NADP(+) = D-glucono-1,5-lactone + NADPH + H(+). (2) D-glucose + NAD(+) = D-glucono-1,5-lactone + NADH + H(+)
- Gld, Glucose 1-dehydrogenase (COG2303; EC 1.1.5.9): REIFOR_RS01645 (WP_100255906.1, 531 aa)
  a quinone + D-glucose = D-glucono-1,5-lactone + a quinol
- GntK, Gluconate kinase (COG3265; EC 2.7.1.12): REIFOR_RS06200 (WP_227003778.1, 166 aa), REIFOR_RS12455 (WP_100257870.1, 164 aa)
  D-gluconate + ATP = 6-phospho-D-gluconate + ADP + H(+)
- Gad, Gluconate dehydratase (COG4948; EC 4.2.1.39): REIFOR_RS06165 (WP_100256723.1, 382 aa), REIFOR_RS06175 (WP_100256725.1, 382 aa)
  D-gluconate = 2-dehydro-3-deoxy-D-gluconate + H2O
Not found in this genome: Gnl (COG3386), GntF (COG1070), CutA (COG1529), CutB (COG1319), CutC (COG2080), GckA (COG2379), GarK (COG1929)
